Organism: Utricularia gibba
Source: MapMan bin assignment (PLAZA 5.0)

Genes assigned to this bin (1):
- unitig_22.g6757

MapMan bin: Cell cycle organisation > mitosis and meiosis > chromosome segregation > centromere assembly and maintenance > chromosome passenger complex (CPC) > component BORR
Identifier: 13.3.2.2.1.3
Parent bin: Cell cycle organisation > mitosis and meiosis > chromosome segregation > centromere assembly and maintenance > chromosome passenger complex (CPC)
